Pathway: beta-Alanine metabolism - Mycolicibacter terrae
KEGG pathway mter00410
Organism: Mycolicibacter terrae (Prokaryotes > Bacteria > Actinomycetota > Mycolicibacter)
Derived from the reference map by orthology, which does not show that the pathway is active here.
Class: Metabolism > Metabolism of other amino acids

Reactions:
Propanoyl-CoA <=> Propenoyl-CoA. Propanoyl-CoA + Oxygen <=> Propenoyl-CoA + Hydrogen peroxide (R12356, EC 1.3.3.6). Catalysed by acyl-CoA oxidase: 4434518_01483.
Propenoyl-CoA <=> 3-Hydroxypropionyl-CoA. 3-Hydroxypropionyl-CoA <=> Propenoyl-CoA + H2O (R03045, EC 4.2.1.17). Catalysed by enoyl-CoA hydratase: echA8_3 (4434518_01002), echA8_5 (4434518_01311), echA12 (4434518_02165), echA17 (4434518_02725); 3-hydroxyacyl-CoA dehydrogenase / enoyl-CoA hydratase / 3-hydroxybutyryl-CoA epimerase: fadB (4434518_00743).
3-Oxopropanoate => Acetyl-CoA. 3-Oxopropanoate + CoA + NAD+ <=> Acetyl-CoA + CO2 + NADH + H+ (R00705, EC 1.2.1.18, 1.2.1.27). Catalysed by malonate-semialdehyde dehydrogenase (acetylating) / methylmalonate-semialdehyde dehydrogenase: mmsA (4434518_03275).
3-Oxopropanoate => Acetyl-CoA. 3-Oxopropanoate + CoA + NADP+ <=> Acetyl-CoA + CO2 + NADPH + H+ (R00706, EC 1.2.1.18). Catalysed by malonate-semialdehyde dehydrogenase (acetylating) / methylmalonate-semialdehyde dehydrogenase: mmsA.
beta-Alanine <=> 3-Oxopropanoate. beta-Alanine + 2-Oxoglutarate <=> 3-Oxopropanoate + L-Glutamate (R00908, EC 2.6.1.19). Catalysed by 4-aminobutyrate aminotransferase / (S)-3-amino-2-methylpropionate transaminase / 5-aminovalerate transaminase: gabT (4434518_02309).
beta-Alanine => Pantothenate. ATP + (R)-Pantoate + beta-Alanine <=> AMP + Diphosphate + Pantothenate (R02473, EC 6.3.2.1). Catalysed by pantoate--beta-alanine ligase: panC (4434518_03765).
L-Aspartate => beta-Alanine. L-Aspartate <=> beta-Alanine + CO2 (R00489, EC 4.1.1.11, 4.1.1.15). Catalysed by aspartate 1-decarboxylase: panD (4434518_03764); glutamate decarboxylase: gadB_2 (4434518_03229).
3-Aminopropanal => beta-Alanine. 3-Aminopropanal + NAD+ + H2O <=> beta-Alanine + NADH + H+ (R00904, EC 1.2.1.3). Catalysed by aldehyde dehydrogenase (NAD+): calB_1 (4434518_00084), 4434518_00179, 4434518_02712, 4434518_02943, aldA_2 (4434518_03352), aldA_1 (4434518_03429), aldA_2 (4434518_03446), 4434518_03495, aldA_3 (4434518_03579).
4-Aminobutyraldehyde => 4-Aminobutanoate. 4-Aminobutyraldehyde + NAD+ + H2O <=> 4-Aminobutanoate + NADH + H+ (R02549, EC 1.2.1.3). Catalysed by aldehyde dehydrogenase (NAD+): calB_1, 4434518_00179, 4434518_02712, 4434518_02943, aldA_2, aldA_1, 4434518_03495, aldA_3.
